Fmr1
Organism: Mus musculus (translated from human by orthology)
Identifier: P35922
Protein name: Fragile X messenger ribonucleoprotein 1

Regulation collected from pathway and interaction resources:
Phosphorylation at Ser499 by Rps6kb1 [PhosphoSite, REACH, Sparser; PMID 24806451, 25268320, 27957526]; Csnk2a1 [KEA, PhosphoSite, RLIMS-P; PMID 12446764]; Cdk7 [PhosphoSite]; Csnk1e [PhosphoSite]; Csnk1d [PhosphoSite]; Csnk2a2 [PhosphoSite]; Csnk1a1 [PhosphoSite]